Organism: Moellerella wisconsensis ATCC 35017. Proteins placed by automatic annotation (unreviewed entries).

Other members. Genes: efp (M992_0234, A0A0N0Z9X1)

Pathway: polypeptide chain elongation (protein biosynthesis) in Moellerella wisconsensis ATCC 35017.
